LPS core biosynthesis in Hyphomonas johnsonii MHS-2

Class: Bacterial outer membrane biogenesis. Proteins placed by automatic annotation (unreviewed entries).

Member: D-glycero-beta-D-manno-heptose-7-phosphate kinase (EC 2.7.1.167); D-glycero-beta-D-manno-heptose 1-phosphate adenylyltransferase (EC 2.7.7.70). Genes: hldE (HJO_03465, A0A059FV54)
  D-glycero-beta-D-manno-heptose 7-phosphate + ATP = D-glycero-beta-D-manno-heptose 1,7-bisphosphate + ADP + H(+) [RHEA:27473]
  D-glycero-beta-D-manno-heptose 1-phosphate + ATP + H(+) = ADP-D-glycero-beta-D-manno-heptose + diphosphate [RHEA:27465]
Member: lipid IVA 3-deoxy-D-manno-octulosonic acid transferase (EC 2.4.99.12). Genes: HJO_02300 (A0A059FU23)
  lipid IVA (E. coli) + CMP-3-deoxy-beta-D-manno-octulosonate = alpha-Kdo-(2->6)-lipid IVA (E. coli) + CMP + H(+) [RHEA:28066]
